Heme O biosynthesis in Thalassobacillus cyri

Class: Porphyrin-containing compound metabolism. Proteins placed by automatic annotation (unreviewed entries).

Sub-pathway: heme O from protoheme
Step 1 of 1: heme o synthase (EC 2.5.1.141). Genes: ctaB (SAMN05421743_11788, A0A1H4GQ33)
  heme b + (2E,6E)-farnesyl diphosphate + H2O = Fe(II)-heme o + diphosphate [RHEA:28070]
